Organism: Acetobacter lovaniensis. Proteins placed by automatic annotation (unreviewed entries).

Sub-pathway: xanthine from guanine
Step 1 of 1: guanine deaminase (EC 3.5.4.3). Genes: HNR55_000910 (A0A841QDN4)
  guanine + H2O + H(+) = xanthine + NH4(+) [RHEA:14665]

Pathway: guanine degradation (purine metabolism) in Acetobacter lovaniensis.
